D-alanine biosynthesis in Roseivirga seohaensis subsp. aquiponti

Class: Amino-acid biosynthesis. Proteins placed by automatic annotation (unreviewed entries).

Sub-pathway: D-alanine from L-alanine
Step 1 of 1: alanine racemase (EC 5.1.1.1). Genes: OB69_08820 (A0A0L8AKF8)
  L-alanine = D-alanine [RHEA:20249]
